F0F1-type ATP synthase (plastidial) in Citrus clementina

Organism: Citrus clementina. PlantSEED functional roles with their genes and reactions; genes were assigned by protein similarity to curated Arabidopsis enzymes.

Plastidial ATP synthase delta chain
  genes: Ciclev10002351m
  ADP [inside] + Phosphate [inside] + 4 H+ [outside] <=> H2O [inside] + ATP [inside] + 3 H+ [inside]
Plastidial ATP synthase gamma chain
  genes: Ciclev10015680m, Ciclev10008444m
  ADP [inside] + Phosphate [inside] + 4 H+ [outside] <=> H2O [inside] + ATP [inside] + 3 H+ [inside]

Class: Energy; Nucleic acids